Phenylalanine and Tyrosine Biosynthesis (SMP0121168)

Organism: Danio rerio
Category: Metabolite Pathway / Metabolic

Summary:
Phenylalanine and tyrosine are two of the 22 total amino acids, 21 of which are used in humans. Tyrosine is a non-essential amino acid, meaning that the body can produce enough of it as it needs without needing external sources. However, phenylalanine is an essential amino acid not produced by de-novo synthesis in animals, meaning that it is not synthesized from small molecules such as sugars, and can only be obtained from food, or by recycling other similar molecules. This pathway begins with L-phenylalanine, which can interact with amine oxidase to remove an amino group as well as add an oxygen molecule, forming phenylpyruvic acid. Phenylpyruvic acid can then be transformed to and from L-phenylalanine by either a Tat protein or aspartate aminotransferase, the latter of which exists in the mitochondria. L-phenylalanine can then interact with phenylalanine hydroxylase to add a hydroxyl group to its benzyl side chain, forming L-tyrosine. This can then interact with the same enzymes as L-phenylalanine, first amine oxidase to form 5-hydroxyphenylpyruvic acid. This can then interact with either the Tat protein or aspartate aminotransferase to reform, or be formed from L-tyrosine, with aspartate aminotransferase still existing in the mitochondria. L-phenylalanine can also be used in phenylalanine metabolism, while L-tyrosine can be used in tyrosine metabolism.

Reactions among these elements:
1. L-Tyrosine + Oxoglutaric acid <=> 4-Hydroxyphenylpyruvic acid + L-Glutamic acid; catalyst: Aspartate aminotransferase
2. L-Phenylalanine + Oxoglutaric acid <=> Phenylpyruvic acid + L-Glutamic acid; catalyst: Aspartate aminotransferase

Proteins:
Amine oxidase; Aspartate aminotransferase; Tat protein; Phenylalanine hydroxylase

Genes in the diagram:
got2b, tat

Compounds and other labels in the diagram:
4-Hydroxyphenylpyruvic acid; 4a-Carbinolamine tetrahydrobiopterin; Ammonia; Hydrogen peroxide; L-Glutamic acid; L-Phenylalanine; L-Tyrosine; Oxoglutaric acid; Oxygen; Phenylpyruvic acid; Tetrahydrobiopterin; Water

References:
PMID 23594743